Organism: Gimesia fumaroli. Proteins placed by automatic annotation (unreviewed entries).

Sub-pathway: acetyl-CoA from acetate
Step 1 of 2: acetate kinase (EC 2.7.2.1). Genes: ackA_1 (Enr17x_03640, A0A518I5G7), ackA_2 (Enr17x_50870, A0A518IIU6)
  acetate + ATP = acetyl phosphate + ADP [RHEA:11352]

Pathway: acetyl-CoA biosynthesis (metabolic intermediate biosynthesis) in Gimesia fumaroli.
